A KEGG organism pathway
Organism: Pseudooceanicola algae (Prokaryotes > Bacteria > Alphaproteobacteria > Pseudooceanicola)
Derived from the reference map by orthology, which does not show that the pathway is active here.

[Reactions]
* Acrylamide => Acrylic acid. Acrylic acid + Ammonia <=> Acrylamide + H2O (R05551, EC 3.5.1.4). Catalysed by amidase: gatA_1 (PSAL_015700), nylA (PSAL_024250), amiC_2 (PSAL_027990), PSAL_032530.
* 3-Vinylcatechol => 2-Hydroxy-6-oxoocta-2,4,7-trienoate. 3-Vinylcatechol + Oxygen <=> 2-Hydroxy-6-oxoocta-2,4,7-trienoate (R05404, EC 1.13.11.2). Catalysed by catechol 2,3-dioxygenase: catE (PSAL_000650).
* 2-Phenylacetamide => Phenylacetic acid. 2-Phenylacetamide + H2O <=> Phenylacetic acid + Ammonia (R02540, EC 3.5.1.4). Catalysed by amidase: gatA_1, nylA, amiC_2, PSAL_032530.

The pathway described above: Styrene degradation - Pseudooceanicola algae
KEGG pathway palw00643
Class: Metabolism > Xenobiotics biodegradation and metabolism
